Organism: Rhabdonatronobacter sediminivivens. Proteins placed by automatic annotation (unreviewed entries).

Member: tRNA (guanine(46)-N(7))-methyltransferase (EC 2.1.1.33). Genes: trmB (HUK65_11265, A0A7Z0I0A8)
  guanosine(46) in tRNA + S-adenosyl-L-methionine = N(7)-methylguanosine(46) in tRNA + S-adenosyl-L-homocysteine [RHEA:42708]

Pathway: N(7)-methylguanine-tRNA biosynthesis (trna modification) in Rhabdonatronobacter sediminivivens.
